One subsystem of EMBL GEMs Litoreibacter janthinus DSM 26921, a genome-scale metabolic model of Litoreibacter janthinus DSM 26921: 128 reactions and 19 genes.
The model file names no subsystems; reactions are grouped by the subsystem or pathway that their identifiers have in BiGG, VMH, KEGG or MetaCyc, so a group may be only a fragment of its pathway.

reaction | equation | compartment | EC | gene rule | PMID
2-acyl-glycerophospho-ethanolamine acyltransferase (n-C12:0) | 2-Acyl-sn-glycero-3-phosphoethanolamine (n-C12:0) + ATP + Dodecanoate (n-C12:0) → AMP + Phosphatidylethanolamine (didodecanoyl, n-C12:0) + Diphosphate | cytosol | - | WP_090212750.1 or WP_090217050.1 | -
2-acyl-glycerophospho-ethanolamine acyltransferase (n-C14:0) | 2-Acyl-sn-glycero-3-phosphoethanolamine (n-C14:0) + ATP + Tetradecanoate (n-C14:0) → AMP + Phosphatidylethanolamine (ditetradecanoyl, n-C14:0) + Diphosphate | cytosol | - | WP_090212750.1 or WP_090217050.1 | -
Acyl-(acyl carrier protein):phosphate acyltransferase (C12:0) | Dodecanoyl-ACP (n-C12:0ACP) + H+ + Phosphate → Acyl carrier protein + Dodecanoly-phosphate (n-C12:0) | cytosol | - | WP_090220033.1 or (WP_090217826.1 and WP_090220033.1) | -
Acyl-phosphate:glycerol-3-phosphate acyltransferase (C12:0) | Dodecanoly-phosphate (n-C12:0) + Glycerol 3-phosphate → 1-dodecanoyl-sn-glycerol 3-phosphate + H+ + Phosphate | cytosol | - | WP_090213102.1 | -
1-tetradecanoyl-sn-glycerol 3-phosphate O-acyltransferase (n-C12:0) | 1-dodecanoyl-sn-glycerol 3-phosphate + Dodecanoyl-ACP (n-C12:0ACP) → Acyl carrier protein + 1,2-didodecanoyl-sn-glycerol 3-phosphate | cytosol | 2.3.1.51 | - | -
CDP-diacylglycerol synthetase (n-C12:0) | CTP + H+ + 1,2-didodecanoyl-sn-glycerol 3-phosphate → CDP-1,2-didodecanoylglycerol + Diphosphate | cytosol | 2.7.7.41 | WP_090217124.1 or WP_090219866.1 | -
Phosphatidylglycerol synthase (n-C12:0) | CDP-1,2-didodecanoylglycerol + Glycerol 3-phosphate → CMP + H+ + Phosphatidylglycerophosphate (didodecanoyl, n-C12:0) | cytosol | 2.7.8.5 | WP_090213079.1 | -
Phosphatidylglycerol phosphate phosphatase (n-C14:0) | H2O + Phosphatidylglycerophosphate (didodecanoyl, n-C12:0) → Phosphatidylglycerol (didodecanoyl, n-C12:0) + Phosphate | cytosol | 3.1.3.27 | WP_090217273.1 | -
Phosphatidate phosphatase (n-C12:0) | H2O + 1,2-didodecanoyl-sn-glycerol 3-phosphate → 1,2-Diacyl-sn-glycerol (didodecanoyl, n-C12:0) + Phosphate | cytosol | - | - | -
Diacylglycerol kinase (n-C12:0) | 1,2-Diacyl-sn-glycerol (didodecanoyl, n-C12:0) + ATP → ADP + H+ + 1,2-didodecanoyl-sn-glycerol 3-phosphate | cytosol | - | WP_090213188.1 | -
Acyl-(acyl carrier protein):phosphate acyltransferase (C14:0) | H+ + Myristoyl-ACP (n-C14:0ACP) + Phosphate → Acyl carrier protein + Tetradecanoyl-phosphate (n-C14:0) | cytosol | - | WP_090220033.1 or (WP_090217826.1 and WP_090220033.1) | -
Acyl-phosphate:glycerol-3-phosphate acyltransferase (C14:0) | Glycerol 3-phosphate + Tetradecanoyl-phosphate (n-C14:0) → 1-tetradecanoyl-sn-glycerol 3-phosphate + H+ + Phosphate | cytosol | - | WP_090213102.1 | -
1-tetradecanoyl-sn-glycerol 3-phosphate O-acyltransferase (n-C14:0) | 1-tetradecanoyl-sn-glycerol 3-phosphate + Myristoyl-ACP (n-C14:0ACP) → Acyl carrier protein + 1,2-ditetradecanoyl-sn-glycerol 3-phosphate | cytosol | 2.3.1.51 | - | -
CDP-diacylglycerol synthetase (n-C14:0) | CTP + H+ + 1,2-ditetradecanoyl-sn-glycerol 3-phosphate → CDP-1,2-ditetradecanoylglycerol + Diphosphate | cytosol | 2.7.7.41 | WP_090217124.1 or WP_090219866.1 | -
Phosphatidylglycerol synthase (n-C14:0) | CDP-1,2-ditetradecanoylglycerol + Glycerol 3-phosphate → CMP + H+ + Phosphatidylglycerophosphate (ditetradecanoyl, n-C14:0) | cytosol | - | WP_090213079.1 | -
Phosphatidylglycerol phosphate phosphatase (n-C14:0) | H2O + Phosphatidylglycerophosphate (ditetradecanoyl, n-C14:0) → Phosphatidylglycerol (ditetradecanoyl, n-C14:0) + Phosphate | cytosol | - | WP_090217273.1 | -
Phosphatidate phosphatase (n-C14:0) | H2O + 1,2-ditetradecanoyl-sn-glycerol 3-phosphate → 1,2-Diacyl-sn-glycerol (ditetradecanoyl, n-C14:0) + Phosphate | cytosol | - | - | -
Diacylglycerol kinase (n-C14:0) | 1,2-Diacyl-sn-glycerol (ditetradecanoyl, n-C14:0) + ATP → ADP + H+ + 1,2-ditetradecanoyl-sn-glycerol 3-phosphate | cytosol | - | WP_090213188.1 | -
Acyl-(acyl carrier protein):phosphate acyltransferase (C14:1) | H+ + Phosphate + Cis-tetradec-7-enoyl-[acyl-carrier protein] (n-C14:1) → Acyl carrier protein + Tetradecanoyl-phosphate (n-C14:1) | cytosol | - | WP_090220033.1 or (WP_090217826.1 and WP_090220033.1) | -
Acyl-phosphate:glycerol-3-phosphate acyltransferase (C14:1) | Glycerol 3-phosphate + Tetradecanoyl-phosphate (n-C14:1) → 1-tetradec-7-enoyl-sn-glycerol 3-phosphate + H+ + Phosphate | cytosol | - | WP_090213102.1 | -
1-tetradec-7-enoyl-sn-glycerol 3-phosphate O-acyltransferase (n-C14:1) | 1-tetradec-7-enoyl-sn-glycerol 3-phosphate + Cis-tetradec-7-enoyl-[acyl-carrier protein] (n-C14:1) → Acyl carrier protein + 1,2-ditetradec-7-enoyl-sn-glycerol 3-phosphate | cytosol | 2.3.1.51 | - | -
CDP-diacylglycerol synthetase (n-C14:1) | CTP + H+ + 1,2-ditetradec-7-enoyl-sn-glycerol 3-phosphate → CDP-1,2-ditetradec-7-enoylglycerol + Diphosphate | cytosol | 2.7.7.41 | WP_090217124.1 or WP_090219866.1 | -
Phosphatidylglycerol synthase (n-C14:1) | CDP-1,2-ditetradec-7-enoylglycerol + Glycerol 3-phosphate → CMP + H+ + Phosphatidylglycerophosphate (ditetradec-7-enoyl, n-C14:1) | cytosol | - | WP_090213079.1 | -
Phosphatidylglycerol phosphate phosphatase (n-C14:1) | H2O + Phosphatidylglycerophosphate (ditetradec-7-enoyl, n-C14:1) → Phosphatidylglycerol (ditetradec-7-enoyl, n-C14:1) + Phosphate | cytosol | - | WP_090217273.1 | -
Phosphatidate phosphatase (n-C14:1) | H2O + 1,2-ditetradec-7-enoyl-sn-glycerol 3-phosphate → 1,2-Diacyl-sn-glycerol (ditetradec-7-enoyl, n-C14:1) + Phosphate | cytosol | - | - | -
Diacylglycerol kinase (n-C14:1) | 1,2-Diacyl-sn-glycerol (ditetradec-7-enoyl, n-C14:1) + ATP → ADP + H+ + 1,2-ditetradec-7-enoyl-sn-glycerol 3-phosphate | cytosol | - | WP_090213188.1 | -
Acyl-(acyl carrier protein):phosphate acyltransferase (C16:0) | H+ + Palmitoyl-ACP (n-C16:0ACP) + Phosphate → Acyl carrier protein + Hexadecanoyl-phosphate (n-C16:0) | cytosol | - | WP_090220033.1 or (WP_090217826.1 and WP_090220033.1) | -
Acyl-phosphate:glycerol-3-phosphate acyltransferase (C16:0) | Glycerol 3-phosphate + Hexadecanoyl-phosphate (n-C16:0) → 1-hexadecanoyl-sn-glycerol 3-phosphate + H+ + Phosphate | cytosol | - | WP_090213102.1 | -
1-hexadecanoyl-sn-glycerol 3-phosphate O-acyltransferase (n-C16:0) | 1-hexadecanoyl-sn-glycerol 3-phosphate + Palmitoyl-ACP (n-C16:0ACP) → Acyl carrier protein + 1,2-dihexadecanoyl-sn-glycerol 3-phosphate | cytosol | 2.3.1.51 | - | -
CDP-diacylglycerol synthetase (n-C16:0) | CTP + H+ + 1,2-dihexadecanoyl-sn-glycerol 3-phosphate → CDP-1,2-dihexadecanoylglycerol + Diphosphate | cytosol | 2.7.7.41 | WP_090217124.1 or WP_090219866.1 | -
Phosphatidylglycerol synthase (n-C16:0) | CDP-1,2-dihexadecanoylglycerol + Glycerol 3-phosphate → CMP + H+ + Phosphatidylglycerophosphate (dihexadecanoyl, n-C16:0) | cytosol | 2.7.8.5 | WP_090213079.1 | -
Phosphatidylglycerol phosphate phosphatase (n-C16:0) | H2O + Phosphatidylglycerophosphate (dihexadecanoyl, n-C16:0) → Phosphatidylglycerol (dihexadecanoyl, n-C16:0) + Phosphate | cytosol | 3.1.3.27 | WP_090217273.1 | -
Phosphatidylserine syntase (n-C16:0) | CDP-1,2-dihexadecanoylglycerol + L-Serine → CMP + H+ + Phosphatidylserine (dihexadecanoyl, n-C16:0) | cytosol | 2.7.8.8 | WP_090213190.1 | -
Phosphatidylserine decarboxylase (n-C16:0) | H+ + Phosphatidylserine (dihexadecanoyl, n-C16:0) → CO2 + Phosphatidylethanolamine (dihexadecanoyl, n-C16:0) | cytosol | 4.1.1.65 | WP_090213193.1 | -
Phosphatidate phosphatase (n-C16:0) | H2O + 1,2-dihexadecanoyl-sn-glycerol 3-phosphate → 1,2-Diacyl-sn-glycerol (dihexadecanoyl, n-C16:0) + Phosphate | cytosol | 3.1.3.4 | - | -
Diacylglycerol kinase (n-C16:0) | 1,2-Diacyl-sn-glycerol (dihexadecanoyl, n-C16:0) + ATP → ADP + H+ + 1,2-dihexadecanoyl-sn-glycerol 3-phosphate | cytosol | 2.7.1.107 | WP_090213188.1 | -
Acyl-(acyl carrier protein):phosphate acyltransferase (C16:1) | H+ + Cis-hexadec-9-enoyl-[acyl-carrier protein] (n-C16:1) + Phosphate → Acyl carrier protein + Hexadecanoyl-phosphate (n-C16:1) | cytosol | - | WP_090220033.1 or (WP_090217826.1 and WP_090220033.1) | -
Acyl-phosphate:glycerol-3-phosphate acyltransferase (C16:1) | Glycerol 3-phosphate + Hexadecanoyl-phosphate (n-C16:1) → 1-hexadec-9-enoyl-sn-glycerol 3-phosphate + H+ + Phosphate | cytosol | - | WP_090213102.1 | -
1-hexadec-7-enoyl-sn-glycerol 3-phosphate O-acyltransferase (n-C16:1) | 1-hexadec-9-enoyl-sn-glycerol 3-phosphate + Cis-hexadec-9-enoyl-[acyl-carrier protein] (n-C16:1) → Acyl carrier protein + 1,2-dihexadec-9-enoyl-sn-glycerol 3-phosphate | cytosol | 2.3.1.51 | - | -
CDP-diacylglycerol synthetase (n-C16:1) | CTP + H+ + 1,2-dihexadec-9-enoyl-sn-glycerol 3-phosphate → CDP-1,2-dihexadec-9-enoylglycerol + Diphosphate | cytosol | 2.7.7.41 | WP_090217124.1 or WP_090219866.1 | -
Phosphatidylglycerol synthase (n-C16:1) | CDP-1,2-dihexadec-9-enoylglycerol + Glycerol 3-phosphate → CMP + H+ + Phosphatidylglycerophosphate (dihexadec-9-enoyl, n-C16:1) | cytosol | 2.7.8.5 | WP_090213079.1 | -
Phosphatidylglycerol phosphate phosphatase (n-C16:1) | H2O + Phosphatidylglycerophosphate (dihexadec-9-enoyl, n-C16:1) → Phosphatidylglycerol (dihexadec-9-enoyl, n-C16:1) + Phosphate | cytosol | 3.1.3.27 | WP_090217273.1 | -
Phosphatidylserine syntase (n-C16:1) | CDP-1,2-dihexadec-9-enoylglycerol + L-Serine → CMP + H+ + Phosphatidylserine (dihexadec-9-enoyl, n-C16:1) | cytosol | 2.7.8.8 | - | -
Phosphatidylserine decarboxylase (n-C16:1) | H+ + Phosphatidylserine (dihexadec-9-enoyl, n-C16:1) → CO2 + Phosphatidylethanolamine (dihexadec-9enoyl, n-C16:1) | cytosol | 4.1.1.65 | - | -
Acyl-(acyl carrier protein):phosphate acyltransferase (C18:0) | H+ + Octadecanoyl-ACP (n-C18:0ACP) + Phosphate → Acyl carrier protein + Octadecanoyl-phosphate (n-C18:0) | cytosol | - | WP_090220033.1 or (WP_090217826.1 and WP_090220033.1) | -
Acyl-phosphate:glycerol-3-phosphate acyltransferase (C18:0) | Glycerol 3-phosphate + Octadecanoyl-phosphate (n-C18:0) → 1-octadecanoyl-sn-glycerol 3-phosphate + H+ + Phosphate | cytosol | - | WP_090213102.1 | -
1-octadecanoyl-sn-glycerol 3-phosphate O-acyltransferase (n-C18:0) | 1-octadecanoyl-sn-glycerol 3-phosphate + Octadecanoyl-ACP (n-C18:0ACP) → Acyl carrier protein + 1,2-dioctadecanoyl-sn-glycerol 3-phosphate | cytosol | 2.3.1.51 | - | -
CDP-diacylglycerol synthetase (n-C18:0) | CTP + H+ + 1,2-dioctadecanoyl-sn-glycerol 3-phosphate → CDP-1,2-dioctadecanoylglycerol + Diphosphate | cytosol | 2.7.7.41 | WP_090217124.1 or WP_090219866.1 | -
Phosphatidylglycerol synthase (n-C18:0) | CDP-1,2-dioctadecanoylglycerol + Glycerol 3-phosphate → CMP + H+ + Phosphatidylglycerophosphate (dioctadecanoyl, n-C18:0) | cytosol | 2.7.8.5 | WP_090213079.1 | -
Phosphatidylglycerol phosphate phosphatase (n-C18:0) | H2O + Phosphatidylglycerophosphate (dioctadecanoyl, n-C18:0) → Phosphatidylglycerol (dioctadecanoyl, n-C18:0) + Phosphate | cytosol | 3.1.3.27 | WP_090217273.1 | -
Phosphatidylserine syntase (n-C18:0) | CDP-1,2-dioctadecanoylglycerol + L-Serine → CMP + H+ + Phosphatidylserine (dioctadecanoyl, n-C18:0) | cytosol | 2.7.8.8 | WP_090213190.1 | -
Phosphatidylserine decarboxylase (n-C18:0) | H+ + Phosphatidylserine (dioctadecanoyl, n-C18:0) → CO2 + Phosphatidylethanolamine (dioctadecanoyl, n-C18:0) | cytosol | 4.1.1.65 | WP_090213193.1 | -
Phosphatidate phosphatase (n-C18:0) | H2O + 1,2-dioctadecanoyl-sn-glycerol 3-phosphate → 1,2-Diacyl-sn-glycerol (dioctadecanoyl, n-C18:0) + Phosphate | cytosol | - | - | -
Diacylglycerol kinase (n-C18:0) | 1,2-Diacyl-sn-glycerol (dioctadecanoyl, n-C18:0) + ATP → ADP + H+ + 1,2-dioctadecanoyl-sn-glycerol 3-phosphate | cytosol | - | WP_090213188.1 | -
Acyl-(acyl carrier protein):phosphate acyltransferase (C18:1) | H+ + Cis-octadec-11-enoyl-[acyl-carrier protein] (n-C18:1) + Phosphate → Acyl carrier protein + Octadecanoyl-phosphate (n-C18:1) | cytosol | - | WP_090220033.1 or (WP_090217826.1 and WP_090220033.1) | -
Acyl-phosphate:glycerol-3-phosphate acyltransferase (C18:1) | Glycerol 3-phosphate + Octadecanoyl-phosphate (n-C18:1) → 1-octadec-11-enoyl-sn-glycerol 3-phosphate + H+ + Phosphate | cytosol | - | WP_090213102.1 | -
1-octadec-7-enoyl-sn-glycerol 3-phosphate O-acyltransferase (n-C18:1) | 1-octadec-11-enoyl-sn-glycerol 3-phosphate + Cis-octadec-11-enoyl-[acyl-carrier protein] (n-C18:1) → Acyl carrier protein + 1,2-dioctadec-11-enoyl-sn-glycerol 3-phosphate | cytosol | 2.3.1.51 | - | -
CDP-diacylglycerol synthetase (n-C18:1) | CTP + H+ + 1,2-dioctadec-11-enoyl-sn-glycerol 3-phosphate → CDP-1,2-dioctadec-11-enoylglycerol + Diphosphate | cytosol | 2.7.7.41 | WP_090217124.1 or WP_090219866.1 | -
Phosphatidylglycerol synthase (n-C18:1) | CDP-1,2-dioctadec-11-enoylglycerol + Glycerol 3-phosphate → CMP + H+ + Phosphatidylglycerophosphate (dioctadec-11-enoyl, n-C18:1) | cytosol | 2.7.8.5 | WP_090213079.1 | -
Phosphatidylglycerol phosphate phosphatase (n-C18:1) | H2O + Phosphatidylglycerophosphate (dioctadec-11-enoyl, n-C18:1) → Phosphatidylglycerol (dioctadec-11-enoyl, n-C18:1) + Phosphate | cytosol | 3.1.3.27 | WP_090217273.1 | -
Phosphatidylserine syntase (n-C18:1) | CDP-1,2-dioctadec-11-enoylglycerol + L-Serine → CMP + H+ + Phosphatidylserine (dioctadec-11-enoyl, n-C18:1) | cytosol | 2.7.8.8 | - | -
Phosphatidylserine decarboxylase (n-C18:1) | H+ + Phosphatidylserine (dioctadec-11-enoyl, n-C18:1) → CO2 + Phosphatidylethanolamine (dioctadec-11-enoyl, n-C18:1) | cytosol | 4.1.1.65 | - | -
Diacylglycerol kinase (n-C16:1) | 1,2-Diacyl-sn-glycerol (dihexadec-9-enoyl, n-C16:1) + ATP → ADP + H+ + 1,2-dihexadec-9-enoyl-sn-glycerol 3-phosphate | cytosol | - | WP_090213188.1 | -
Glycerophosphodiester phosphodiesterase (Glycerophosphocholine) | Sn-Glycero-3-phosphocholine + H2O → Choline + Glycerol 3-phosphate + H+ | cytosol | 3.1.4.46 | WP_090211989.1 | -
Glycerol-3-phosphate acyltransferase (C12:0) | Dodecanoyl-ACP (n-C12:0ACP) + Glycerol 3-phosphate → 1-dodecanoyl-sn-glycerol 3-phosphate + Acyl carrier protein | cytosol | 2.3.1.15 | WP_090214195.1 or WP_090220033.1 | -
Glycerol-3-phosphate acyltransferase (C14:0) | Glycerol 3-phosphate + Myristoyl-ACP (n-C14:0ACP) → 1-tetradecanoyl-sn-glycerol 3-phosphate + Acyl carrier protein | cytosol | 2.3.1.15 | WP_090214195.1 or WP_090220033.1 | -
Glycerol-3-phosphate acyltransferase (C14:1) | Glycerol 3-phosphate + Cis-tetradec-7-enoyl-[acyl-carrier protein] (n-C14:1) → 1-tetradec-7-enoyl-sn-glycerol 3-phosphate + Acyl carrier protein | cytosol | 2.3.1.15 | WP_090214195.1 | -
Glycerol-3-phosphate acyltransferase (C16:0) | Glycerol 3-phosphate + Palmitoyl-ACP (n-C16:0ACP) → 1-hexadecanoyl-sn-glycerol 3-phosphate + Acyl carrier protein | cytosol | 2.3.1.15 | WP_090214195.1 or WP_090220033.1 | -
Glycerol-3-phosphate acyltransferase (C16:1) | Glycerol 3-phosphate + Cis-hexadec-9-enoyl-[acyl-carrier protein] (n-C16:1) → 1-hexadec-9-enoyl-sn-glycerol 3-phosphate + Acyl carrier protein | cytosol | 2.3.1.15 | WP_090214195.1 or WP_090220033.1 | -
Glycerol-3-phosphate acyltransferase (C18:0) | Glycerol 3-phosphate + Octadecanoyl-ACP (n-C18:0ACP) → 1-octadecanoyl-sn-glycerol 3-phosphate + Acyl carrier protein | cytosol | 2.3.1.15 | WP_090214195.1 or WP_090220033.1 | -
Glycerol-3-phosphate acyltransferase (C18:1) | Glycerol 3-phosphate + Cis-octadec-11-enoyl-[acyl-carrier protein] (n-C18:1) → 1-octadec-11-enoyl-sn-glycerol 3-phosphate + Acyl carrier protein | cytosol | 2.3.1.15 | WP_090214195.1 or WP_090220033.1 | -
Glycerol-3-phosphate dehydrogenase (NAD) | Glycerol 3-phosphate + NAD+ ⇌ Dihydroxyacetone phosphate + H+ + NADH | cytosol | 1.1.1.94 | WP_090211884.1 or WP_090216218.1 | -
Glycerol-3-phosphate dehydrogenase (NADP) | Dihydroxyacetone phosphate + H+ + NADPH → Glycerol 3-phosphate + NADP+ | cytosol | 1.1.1.94 | WP_090211884.1 | -
Lysophospholipase L2 (2-acylglycerophosphotidate, n-C14:1) | 2-tetradec-7-enoyl-sn-glycerol 3-phosphate + H2O → Glycerol 3-phosphate + 2 H+ + Tetradecenoate (n-C14:1) | cytosol | 3.1.1.5 | WP_090218630.1 | -
2-acyl-glycerophospho-ethanolamine acyltransferase (n-C14:1) | 2-Acyl-sn-glycero-3-phosphoethanolamine (n-C14:1) + ATP + Tetradecenoate (n-C14:1) → AMP + Phosphatidylethanolamine (ditetradec-7-enoyl, n-C14:1) + Diphosphate | cytosol | - | WP_090212750.1 or WP_090217050.1 | -
Lysophospholipase L2 (2-acylglycerophosphoethanolamine, n-C16:0) | 2-Acyl-sn-glycero-3-phosphoethanolamine (n-C16:0) + H2O → Sn-Glycero-3-phosphoethanolamine + H+ + Hexadecanoate (n-C16:0) | cytosol | 3.1.1.5 | WP_090218630.1 or WP_090218690.1 | -
Glycerophosphodiester phosphodiesterase (Glycerophosphoethanolamine) | Sn-Glycero-3-phosphoethanolamine + H2O → Ethanolamine + Glycerol 3-phosphate + H+ | cytosol | 3.1.4.46 | WP_090211989.1 | -
2-acyl-glycerophospho-ethanolamine acyltransferase (n-C16:0) | 2-Acyl-sn-glycero-3-phosphoethanolamine (n-C16:0) + ATP + Hexadecanoate (n-C16:0) → AMP + Phosphatidylethanolamine (dihexadecanoyl, n-C16:0) + Diphosphate | cytosol | 2.3.1.40 | WP_090212750.1 or WP_090217050.1 | -
Lysophospholipase L2 (2-acylglycerophosphoethanolamine, n-C18:0) | 2-Acyl-sn-glycero-3-phosphoethanolamine (n-C18:0) + H2O → Sn-Glycero-3-phosphoethanolamine + H+ + Octadecanoate (n-C18:0) | cytosol | 3.1.1.5 | WP_090218630.1 or WP_090218690.1 | -
2-acyl-glycerophospho-ethanolamine acyltransferase (n-C18:0) | 2-Acyl-sn-glycero-3-phosphoethanolamine (n-C18:0) + ATP + Octadecanoate (n-C18:0) → AMP + Phosphatidylethanolamine (dioctadecanoyl, n-C18:0) + Diphosphate | cytosol | 2.3.1.40 | WP_090212750.1 or WP_090217050.1 | -
Lysophospholipase L2 (2-acylglycerophosphoethanolamine, n-C18:1) | 2-Acyl-sn-glycero-3-phosphoethanolamine (n-C18:1) + H2O → Sn-Glycero-3-phosphoethanolamine + H+ + Octadecenoate (n-C18:1) | cytosol | - | WP_090218630.1 | -
2-acyl-glycerophospho-ethanolamine acyltransferase (n-C18:1) | 2-Acyl-sn-glycero-3-phosphoethanolamine (n-C18:1) + ATP + Octadecenoate (n-C18:1) → AMP + Phosphatidylethanolamine (dioctadec-11-enoyl, n-C18:1) + Diphosphate | cytosol | - | WP_090212750.1 or WP_090217050.1 | -
Lysophospholipase L2 (2-acylglycerophosphoglycerol, n-C14:1) | 2-Acyl-sn-glycero-3-phosphoglycerol (n-C14:1) + H2O → Glycerophosphoglycerol + H+ + Tetradecenoate (n-C14:1) | cytosol | - | WP_090218630.1 | -
Glycerophosphodiester phosphodiesterase (Glycerophosphoglycerol) | Glycerophosphoglycerol + H2O → Glycerol + Glycerol 3-phosphate + H+ | cytosol | 3.1.4.46 | - | -
Phosphatidate phosphatase (periplasmic, n-C16:1) | H2O + 1,2-dihexadec-9-enoyl-sn-glycerol 3-phosphate → 1,2-Diacyl-sn-glycerol (dihexadec-9-enoyl, n-C16:1) + Phosphate | periplasm | - | - | -
Phosphatidylglycerol phosphate phosphatase (periplasm, n-C14:0) | H2O + Phosphatidylglycerophosphate (didodecanoyl, n-C12:0) → Phosphatidylglycerol (didodecanoyl, n-C12:0) + Phosphate | periplasm | 3.1.3.27 | WP_090217273.1 | -
Phospholipase A2 (phosphatidylglycerol, n-C12:0) (periplasm) | H2O + Phosphatidylglycerol (didodecanoyl, n-C12:0) → 1-Acyl-sn-glycero-3-phosphoglycerol (n-C12:0) + Dodecanoate (n-C12:0) + H+ | periplasm | - | - | -
Lysophospholipase L1 (2-acylglycerophosphoglycerol, n-C12:0) (periplasm) | 1-Acyl-sn-glycero-3-phosphoglycerol (n-C12:0) + H2O → Dodecanoate (n-C12:0) + Glycerophosphoglycerol + H+ | periplasm | - | WP_090211102.1 | -
Phosphatidylglycerol phosphate phosphatase (periplasm, n-C14:0) | H2O + Phosphatidylglycerophosphate (ditetradecanoyl, n-C14:0) → Phosphatidylglycerol (ditetradecanoyl, n-C14:0) + Phosphate | periplasm | - | WP_090217273.1 | -
Phospholipase A2 (phosphatidylglycerol, n-C14:0) (periplasm) | H2O + Phosphatidylglycerol (ditetradecanoyl, n-C14:0) → 1-Acyl-sn-glycero-3-phosphoglycerol (n-C14:0) + H+ + Tetradecanoate (n-C14:0) | periplasm | - | - | -
Lysophospholipase L1 (2-acylglycerophosphoglycerol, n-C14:0) (periplasm) | 1-Acyl-sn-glycero-3-phosphoglycerol (n-C14:0) + H2O → Glycerophosphoglycerol + H+ + Tetradecanoate (n-C14:0) | periplasm | - | WP_090211102.1 | -
Phosphatidylglycerol phosphate phosphatase (periplasm, n-C14:1) | H2O + Phosphatidylglycerophosphate (ditetradec-7-enoyl, n-C14:1) → Phosphatidylglycerol (ditetradec-7-enoyl, n-C14:1) + Phosphate | periplasm | - | WP_090217273.1 | -
Phospholipase A1 (phosphatidylglycerol, n-C14:1) (periplasm) | H2O + Phosphatidylglycerol (ditetradec-7-enoyl, n-C14:1) → 2-Acyl-sn-glycero-3-phosphoglycerol (n-C14:1) + H+ + Tetradecenoate (n-C14:1) | periplasm | - | - | -
Phospholipase A2 (phosphatidylglycerol, n-C14:1) (periplasm) | H2O + Phosphatidylglycerol (ditetradec-7-enoyl, n-C14:1) → 1-Acyl-sn-glycero-3-phosphoglycerol (n-C14:1) + H+ + Tetradecenoate (n-C14:1) | periplasm | - | - | -
Lysophospholipase L1 (2-acylglycerophosphoglycerol, n-C14:1) (periplasm) | 1-Acyl-sn-glycero-3-phosphoglycerol (n-C14:1) + H2O → Glycerophosphoglycerol + H+ + Tetradecenoate (n-C14:1) | periplasm | - | WP_090211102.1 | -
Phosphatidylglycerol phosphate phosphatase (periplasm, n-C16:0) | H2O + Phosphatidylglycerophosphate (dihexadecanoyl, n-C16:0) → Phosphatidylglycerol (dihexadecanoyl, n-C16:0) + Phosphate | periplasm | 3.1.3.27 | WP_090217273.1 | -
Phospholipase A2 (phosphatidylglycerol, n-C16:0) (periplasm) | H2O + Phosphatidylglycerol (dihexadecanoyl, n-C16:0) → 1-Acyl-sn-glycero-3-phosphoglycerol (n-C16:0) + H+ + Hexadecanoate (n-C16:0) | periplasm | - | - | -
Lysophospholipase L1 (2-acylglycerophosphoglycerol, n-C16:0) (periplasm) | 1-Acyl-sn-glycero-3-phosphoglycerol (n-C16:0) + H2O → Glycerophosphoglycerol + H+ + Hexadecanoate (n-C16:0) | periplasm | - | WP_090211102.1 | -
Phosphatidylglycerol phosphate phosphatase (periplasm, n-C16:1) | H2O + Phosphatidylglycerophosphate (dihexadec-9-enoyl, n-C16:1) → Phosphatidylglycerol (dihexadec-9-enoyl, n-C16:1) + Phosphate | periplasm | 3.1.3.27 | WP_090217273.1 | -
Phospholipase A2 (phosphatidylglycerol, n-C16:1) (periplasm) | H2O + Phosphatidylglycerol (dihexadec-9-enoyl, n-C16:1) → 1-Acyl-sn-glycero-3-phosphoglycerol (n-C16:1) + H+ + Hexadecenoate (n-C16:1) | periplasm | - | - | -
Lysophospholipase L1 (2-acylglycerophosphoglycerol, n-C16:1) (periplasm) | 1-Acyl-sn-glycero-3-phosphoglycerol (n-C16:1) + H2O → Glycerophosphoglycerol + H+ + Hexadecenoate (n-C16:1) | periplasm | - | WP_090211102.1 | -
Phosphatidylglycerol phosphate phosphatase (periplasm, n-C18:0) | H2O + Phosphatidylglycerophosphate (dioctadecanoyl, n-C18:0) → Phosphatidylglycerol (dioctadecanoyl, n-C18:0) + Phosphate | periplasm | 3.1.3.27 | WP_090217273.1 | -
Phospholipase A2 (phosphatidylglycerol, n-C18:0) (periplasm) | H2O + Phosphatidylglycerol (dioctadecanoyl, n-C18:0) → 1-Acyl-sn-glycero-3-phosphoglycerol (n-C18:0) + H+ + Octadecanoate (n-C18:0) | periplasm | - | - | -
Lysophospholipase L1 (2-acylglycerophosphoglycerol, n-C18:0) (periplasm) | 1-Acyl-sn-glycero-3-phosphoglycerol (n-C18:0) + H2O → Glycerophosphoglycerol + H+ + Octadecanoate (n-C18:0) | periplasm | - | WP_090211102.1 | -
Phosphatidylglycerol phosphate phosphatase (periplasm, n-C18:1) | H2O + Phosphatidylglycerophosphate (dioctadec-11-enoyl, n-C18:1) → Phosphatidylglycerol (dioctadec-11-enoyl, n-C18:1) + Phosphate | periplasm | 3.1.3.27 | WP_090217273.1 | -
Phospholipase A2 (phosphatidylglycerol, n-C18:1) (periplasm) | H2O + Phosphatidylglycerol (dioctadec-11-enoyl, n-C18:1) → 1-Acyl-sn-glycero-3-phosphoglycerol (n-C18:1) + H+ + Octadecenoate (n-C18:1) | periplasm | - | - | -
Lysophospholipase L1 (2-acylglycerophosphoglycerol, n-C18:1) (periplasm) | 1-Acyl-sn-glycero-3-phosphoglycerol (n-C18:1) + H2O → Glycerophosphoglycerol + H+ + Octadecenoate (n-C18:1) | periplasm | - | WP_090211102.1 | -
Phospholipase A1 (phosphatidate, n-C14:1) (periplasm) | H2O + 1,2-ditetradec-7-enoyl-sn-glycerol 3-phosphate → 2-tetradec-7-enoyl-sn-glycerol 3-phosphate + Tetradecenoate (n-C14:1) | periplasm | 3.1.1.32 | - | -
Phospholipase A1 (phosphatidylethanolamine, n-C12:0) (periplasm) | H2O + Phosphatidylethanolamine (didodecanoyl, n-C12:0) → 2-Acyl-sn-glycero-3-phosphoethanolamine (n-C12:0) + Dodecanoate (n-C12:0) + H+ | periplasm | - | - | -
Phospholipase A1 (phosphatidylethanolamine, n-C14:0) (periplasm) | H2O + Phosphatidylethanolamine (ditetradecanoyl, n-C14:0) → 2-Acyl-sn-glycero-3-phosphoethanolamine (n-C14:0) + H+ + Tetradecanoate (n-C14:0) | periplasm | - | - | -
Phospholipase A1 (phosphatidylethanolamine, n-C14:1) (periplasm) | H2O + Phosphatidylethanolamine (ditetradec-7-enoyl, n-C14:1) → 2-Acyl-sn-glycero-3-phosphoethanolamine (n-C14:1) + H+ + Tetradecenoate (n-C14:1) | periplasm | - | - | -
Phospholipase A1 (phosphatidylethanolamine, n-C18:1) (periplasm) | H2O + Phosphatidylethanolamine (dioctadec-11-enoyl, n-C18:1) → 2-Acyl-sn-glycero-3-phosphoethanolamine (n-C18:1) + H+ + Octadecenoate (n-C18:1) | periplasm | - | - | -
Phospholipase A2 (phosphatidate, n-C12:0) (periplasm) | H2O + 1,2-didodecanoyl-sn-glycerol 3-phosphate → 1-dodecanoyl-sn-glycerol 3-phosphate + Dodecanoate (n-C12:0) + H+ | periplasm | 3.1.1.4 | - | -
Lysophospholipase L1 (2-acylglycerophosphotidate, n-C12:0) (periplasm) | 1-dodecanoyl-sn-glycerol 3-phosphate + H2O → Dodecanoate (n-C12:0) + Glycerol 3-phosphate + H+ | periplasm | 3.1.1.5 | WP_090211102.1 | -
Phospholipase A2 (phosphatidate, n-C14:0) (periplasm) | H2O + 1,2-ditetradecanoyl-sn-glycerol 3-phosphate → 1-tetradecanoyl-sn-glycerol 3-phosphate + H+ + Tetradecanoate (n-C14:0) | periplasm | 3.1.1.4 | - | -
Lysophospholipase L1 (2-acylglycerophosphotidate, n-C14:0) (periplasm) | 1-tetradecanoyl-sn-glycerol 3-phosphate + H2O → Glycerol 3-phosphate + H+ + Tetradecanoate (n-C14:0) | periplasm | 3.1.1.5 | WP_090211102.1 | -
Phospholipase A2 (phosphatidate, n-C16:0) (periplasm) | H2O + 1,2-dihexadecanoyl-sn-glycerol 3-phosphate → 1-hexadecanoyl-sn-glycerol 3-phosphate + H+ + Hexadecanoate (n-C16:0) | periplasm | 3.1.1.4 | - | -
Lysophospholipase L1 (2-acylglycerophosphotidate, n-C16:0) (periplasm) | 1-hexadecanoyl-sn-glycerol 3-phosphate + H2O → Glycerol 3-phosphate + H+ + Hexadecanoate (n-C16:0) | periplasm | 3.1.1.5 | WP_090211102.1 | -
Phospholipase A2 (phosphatidate, n-C18:0) (periplasm) | H2O + 1,2-dioctadecanoyl-sn-glycerol 3-phosphate → 1-octadecanoyl-sn-glycerol 3-phosphate + H+ + Octadecanoate (n-C18:0) | periplasm | 3.1.1.4 | - | -
Lysophospholipase L1 (2-acylglycerophosphotidate, n-C18:0) (periplasm) | 1-octadecanoyl-sn-glycerol 3-phosphate + H2O → Glycerol 3-phosphate + H+ + Octadecanoate (n-C18:0) | periplasm | 3.1.1.5 | WP_090211102.1 | -
Phospholipase A2 (phosphatidate, n-C18:1) (periplasm) | H2O + 1,2-dioctadec-11-enoyl-sn-glycerol 3-phosphate → 1-octadec-11-enoyl-sn-glycerol 3-phosphate + H+ + Octadecenoate (n-C18:1) | periplasm | - | - | -
Lysophospholipase L1 (2-acylglycerophosphotidate, n-C18:1) (periplasm) | 1-octadec-11-enoyl-sn-glycerol 3-phosphate + H2O → Glycerol 3-phosphate + H+ + Octadecenoate (n-C18:1) | periplasm | - | WP_090211102.1 | -
Phospholipase A2 (phosphatidylethanolamine, n-C16:0) (periplasm) | H2O + Phosphatidylethanolamine (dihexadecanoyl, n-C16:0) → 1-Acyl-sn-glycero-3-phosphoethanolamine (n-C16:0) + H+ + Hexadecanoate (n-C16:0) | periplasm | - | - | -
Lysophospholipase L1 (2-acylglycerophosphoethanolamine, n-C16:0) (periplasm) | 1-Acyl-sn-glycero-3-phosphoethanolamine (n-C16:0) + H2O → Sn-Glycero-3-phosphoethanolamine + H+ + Hexadecanoate (n-C16:0) | periplasm | - | WP_090211102.1 | -
Phospholipase A2 (phosphatidylethanolamine, n-C16:1) (periplasm) | H2O + Phosphatidylethanolamine (dihexadec-9enoyl, n-C16:1) → 1-Acyl-sn-glycero-3-phosphoethanolamine (n-C16:1) + H+ + Hexadecenoate (n-C16:1) | periplasm | - | - | -
Lysophospholipase L1 (2-acylglycerophosphoethanolamine, n-C16:1) (periplasm) | 1-Acyl-sn-glycero-3-phosphoethanolamine (n-C16:1) + H2O → Sn-Glycero-3-phosphoethanolamine + H+ + Hexadecenoate (n-C16:1) | periplasm | - | WP_090211102.1 | -
Phospholipase A2 (phosphatidylethanolamine, n-C18:0) (periplasm) | H2O + Phosphatidylethanolamine (dioctadecanoyl, n-C18:0) → 1-Acyl-sn-glycero-3-phosphoethanolamine (n-C18:0) + H+ + Octadecanoate (n-C18:0) | periplasm | - | - | -
Lysophospholipase L1 (2-acylglycerophosphoethanolamine, n-C18:0) (periplasm) | 1-Acyl-sn-glycero-3-phosphoethanolamine (n-C18:0) + H2O → Sn-Glycero-3-phosphoethanolamine + H+ + Octadecanoate (n-C18:0) | periplasm | - | WP_090211102.1 | -

Subsystem: Glycerophospholipid metabolism